Organism: Phaeoacremonium minimum UCRPA7. Proteins placed by automatic annotation (unreviewed entries).

Sub-pathway: L-histidine from 5-phospho-alpha-D-ribose 1-diphosphate
Step 1 of 9: ATP phosphoribosyltransferase (EC 2.4.2.17). Genes: UCRPA7_7253 (R8BD97)
  1-(5-phospho-beta-D-ribosyl)-ATP + diphosphate = 5-phospho-alpha-D-ribose 1-diphosphate + ATP [RHEA:18473]
Step 3 of 9: phosphoribosyl-AMP cyclohydrolase (EC 3.5.4.19); phosphoribosyl-ATP diphosphatase (EC 3.6.1.31); histidinol dehydrogenase (EC 1.1.1.23). Genes: UCRPA7_6183 (R8BGJ4)
  1-(5-phospho-beta-D-ribosyl)-5'-AMP + H2O = 1-(5-phospho-beta-D-ribosyl)-5-[(5-phospho-beta-D-ribosylamino)methylideneamino]imidazole-4-carboxamide [RHEA:20049]
  1-(5-phospho-beta-D-ribosyl)-ATP + H2O = 1-(5-phospho-beta-D-ribosyl)-5'-AMP + diphosphate + H(+) [RHEA:22828]
  L-histidinol + 2 NAD(+) + H2O = L-histidine + 2 NADH + 3 H(+) [RHEA:20641]
Step 4 of 9: 1-(5-phosphoribosyl)-5-[(5-phosphoribosylamino)methylideneamino]imidazole-4-carboxamide isomerase (EC 5.3.1.16). Genes: UCRPA7_6454 (R8BFL3)
  1-(5-phospho-beta-D-ribosyl)-5-[(5-phospho-beta-D-ribosylamino)methylideneamino]imidazole-4-carboxamide = 5-[(5-phospho-1-deoxy-D-ribulos-1-ylimino)methylamino]-1-(5-phospho-beta-D-ribosyl)imidazole-4-carboxamide [RHEA:15469]
Step 5 of 9: imidazole glycerol-phosphate synthase (EC 4.3.2.10); glutaminase (EC 3.5.1.2). Genes: UCRPA7_304 (R8BY42)
  5-[(5-phospho-1-deoxy-D-ribulos-1-ylimino)methylamino]-1-(5-phospho-beta-D-ribosyl)imidazole-4-carboxamide + L-glutamine = D-erythro-1-(imidazol-4-yl)glycerol 3-phosphate + 5-amino-1-(5-phospho-beta-D-ribosyl)imidazole-4-carboxamide + L-glutamate + H(+) [RHEA:24793]
  L-glutamine + H2O = L-glutamate + NH4(+) [RHEA:15889]
Step 6 of 9: imidazoleglycerol-phosphate dehydratase (EC 4.2.1.19). Genes: UCRPA7_3053 (R8BQ00)
  D-erythro-1-(imidazol-4-yl)glycerol 3-phosphate = 3-(imidazol-4-yl)-2-oxopropyl phosphate + H2O [RHEA:11040]
Step 8 of 9: histidinol-phosphatase (EC 3.1.3.15). Genes: UCRPA7_5522 (R8BHW7)
  L-histidinol phosphate + H2O = L-histidinol + phosphate [RHEA:14465]

Not placed at a step:
Other members. Genes: UCRPA7_3746 (R8BND8)

Pathway: L-histidine biosynthesis (amino-acid biosynthesis) in Phaeoacremonium minimum UCRPA7.
